Organism: Chloracidobacterium thermophilum B. Proteins placed by automatic annotation (unreviewed entries).

Other members. Genes: Cabther_B0033 (G2LJM4)

Pathway: hopanoid biosynthesis (secondary metabolite biosynthesis) in Chloracidobacterium thermophilum B.
